NAD(+) biosynthesis in Vibrio mimicus

Class: Cofactor biosynthesis. Proteins placed by automatic annotation (unreviewed entries).

Sub-pathway: iminoaspartate from L-aspartate (oxidase route)
Step 1 of 1: L-aspartate oxidase (EC 1.4.3.16). Genes: AL544_011375 (A0A2J9V3T9)
  L-aspartate + O2 = iminosuccinate + H2O2 [RHEA:25876]

Sub-pathway: nicotinate D-ribonucleotide from nicotinate
Step 1 of 1: nicotinate phosphoribosyltransferase (EC 6.3.4.21). Genes: pncB (AL544_006325, A0A2J9VL74)
  5-phospho-alpha-D-ribose 1-diphosphate + nicotinate + ATP + H2O = nicotinate beta-D-ribonucleotide + ADP + phosphate + diphosphate [RHEA:36163]

Sub-pathway: deamido-NAD(+) from nicotinate D-ribonucleotide
Step 1 of 1: nicotinate-nucleotide adenylyltransferase (EC 2.7.7.18). Genes: AL544_005715 (A0A2J9VKW4)
  nicotinate beta-D-ribonucleotide + ATP + H(+) = deamido-NAD(+) + diphosphate [RHEA:22860]

Sub-pathway: NAD(+) from deamido-NAD(+) (ammonia route)
Step 1 of 1: NAD(+) synthase (EC 6.3.1.5). Genes: nadE (AL544_005720, A0A2J9VKW0)
  deamido-NAD(+) + NH4(+) + ATP = AMP + diphosphate + NAD(+) + H(+) [RHEA:21188]

Sub-pathway: quinolinate from iminoaspartate
Step 1 of 1: quinolinate synthase (EC 2.5.1.72). Genes: nadA (AL544_008090, A0A2J9V3Q4)
  iminosuccinate + dihydroxyacetone phosphate = quinolinate + phosphate + 2 H2O + H(+) [RHEA:25888]

Not placed at a step:
Other members. Genes: AL544_011115 (A0A2J9V3T0)
